AGORA2 Bacillus pumilus SAFR 032: Cell wall biosynthesis
Organism: Bacillus pumilus SAFR 032
83 reactions and 40 genes.

reaction | equation | compartment | EC | gene rule | PMID
CDPEAS: R07384 | CMP + 2 H+ + Plasmenylethanolamine <=> 1-Alkenyl-2-acylglycerol + CDP-ethanolamine(1-) | cytosol | - | mraY or mraY | -
CDPGLYCGPT: CDP-glycerol polyglycerophosphate glycerophosphotransferase | N-Acetyl-beta-D-mannosaminyl-1,4-N-acetyl-D- glucosaminyldiphosphoundecaprenol + 45 CDPglycerol <=> 45 CMP + 45 H+ + Prenol-45n teichoic acid | cytosol | - | BPUM_RS16055 and (BPUM_RS16035 or BPUM_RS16020) | -
ALAPGPL: D-alanine-polyphosphoribitol ligase | 45 D-alanine + 45 ATP + Prenol-45n teichoic acid => 45 AMP + 45 H2O + 45 Diphosphate + Prenol-45n teichoic acid-alanine substituted | cytosol | - | dltB and dltA and (dltC or dltC) and dltD | -
TECAAE: Teichoic acid D-alanine substituted export | Peptidoglycan polymer (n-1 subunits) + Prenol-45n teichoic acid-alanine substituted <=> glycerol teichoic acid (n=45), linked, D-ala substituted + Undecaprenyl phosphate | cytosol | - | BPUM_RS16000 and tagH | -
ACGAMT: UDP-N-acetylglucosamine:undecaprenylphosphate N-acetylglucosamine -1-phosphate transferase | UDP-N-acetyl-alpha-D-glucosamine(2-) + Undecaprenyl phosphate => UMP + Undecaprenyl diphospho N-acetyl-glucosamine | cytosol | 2.7.8.33 | BPUM_RS15910 or BPUM_RS16020 | -
TECA4S: Minor teichoic acid synthesis (n=30) | H2O + 30 UDP-N-acetyl-D-galactosamine(2-) + 30 UDPglucose <=> minor teichoic acid (acetylgalactosamine glucose phosphate, n=30) + 30 UDP + 30 UMP | cytosol | - | - | -
TEICH45: teichuronic acid n=45 unlinked GalNAc-GlcA repeated | 45 UDP-N-acetyl-D-galactosamine(2-) + 45 UDP-D-glucuronate <=> 45 H+ + teichuronic acid (GlcA + GalNac, 45 repeating unit) + 45 UDP + 45 UMP | cytosol | - | tuaG and unknown gene and tuaE and tuaB and tuaH and tuaF | -
PAPPT2: phospho-N-acetylmuramoyl-pentapeptide-transferase (gamma-glutamate) | UDP-N-acetylmuramoyl-L-alanyl-gamma-D-glutamyl-L-lysyl-D-alanyl-D-alanine + Undecaprenyl phosphate => Undecaprenyl-diphospho-N-acetylmuramoyl-L-alanyl-gamma-D-glutamyl-L-lysyl-D-alanyl-D-alanine + UMP | cytosol | 2.7.8.13 | mraY or mraY | -
UAGPT2: UDP-N-acetylglucosamine-N-acetylmuramyl-(pentapeptide)pyrophosphoryl-undecaprenol N-acetylglucosamine transferase | Undecaprenyl-diphospho-N-acetylmuramoyl-L-alanyl-gamma-D-glutamyl-L-lysyl-D-alanyl-D-alanine + UDP-N-acetyl-alpha-D-glucosamine(2-) => H+ + Undecaprenyl-diphospho-N-acetylmuramoyl-(N-acetylglucosamine)-L-alanyl-gamma-D-glutamyl-L-lysyl-D-alanyl-D-alanine + UDP | cytosol | 2.4.1.227 | murG or murG | -
GLNSP2: glutamine synthetase (uaaGgla) | ATP + Ammonium + Undecaprenyl-diphospho-N-acetylmuramoyl-(N-acetylglucosamine)-L-alanyl-gamma-D-glutamyl-L-lysyl-D-alanyl-D-alanine => ADP + H+ + phosphate + Undecaprenyl-diphospho-N-acetylmuramoyl-(N-acetylglucosamine)-L-alanyl-D-isoglutaminyl-L-lysyl-D-alanyl-D-alanine | cytosol | 6.3.1.2 | glnA | -
PAPPT3: phospho-N-acetylmuramoyl-pentapeptide-transferase (meso-2,6-diaminopimelate) | Undecaprenyl phosphate + UDP-N-acetylmuramoyl-L-alanyl-D-glutamyl-meso-2,6-diaminopimeloyl-D-alanyl-D-alanine => Undecaprenyl-diphospho-N-acetylmuramoyl-L-alanyl-D-glutamyl-meso-2,6-diaminopimeloyl-D-alanyl-D-alanine + UMP | cytosol | 2.7.8.13 | mraY or mraY | -
UAGPT3: UDP-N-acetylglucosamine-N-acetylmuramyl-(pentapeptide)pyrophosphoryl-undecaprenol N-acetylglucosamine transferase | UDP-N-acetyl-alpha-D-glucosamine(2-) + Undecaprenyl-diphospho-N-acetylmuramoyl-L-alanyl-D-glutamyl-meso-2,6-diaminopimeloyl-D-alanyl-D-alanine => H+ + Undecaprenyl-diphospho-N-acetylmuramoyl-(N-acetylglucosamine)-L-ala-D-glu-meso-2,6-diaminopimeloyl-D-ala-D-ala + UDP | cytosol | 2.4.1.227 | murG or murG | -
GLNSP3: glutamine synthetase (uaagmda) | ATP + Ammonium + Undecaprenyl-diphospho-N-acetylmuramoyl-(N-acetylglucosamine)-L-ala-D-glu-meso-2,6-diaminopimeloyl-D-ala-D-ala => ADP + H+ + phosphate + Undecaprenyl-diphospho-N-acetylmuramoyl-(N-acetylglucosamine)-L-alanyl-D-glutaminyl-meso-2,6-diaminopimeloyl-D-alanyl-D-alanine | cytosol | 6.3.1.2 | glnA | -
PEPGLY: Peptidoglycan subunit synthesis | Peptidoglycan polymer (n-1 subunits) + H+ + Undecaprenyl-diphospho-N-acetylmuramoyl-(N-acetylglucosamine)-L-ala-D-glu-meso-2,6-diaminopimeloyl-D-ala-D-ala => Peptidoglycan polymer (n subunits) + CO2 + Undecaprenyl diphosphate | cytosol | - | BPUM_RS04925 or BPUM_RS09860 or BPUM_RS14115 or BPUM_RS16795 | -
UDCPDP: undecaprenyl-diphosphatase | H2O + Undecaprenyl diphosphate => H+ + phosphate + Undecaprenyl phosphate | cytosol | 3.6.1.27 | BPUM_RS13945 or BPUM_RS16350 or BPUM_RS13945 or BPUM_RS08350 | -
TECAGE: Teichoic acid glucose substituted export | Peptidoglycan polymer (n-1 subunits) + Prenol-45n teichoic acid-glucose substituted <=> glycerol teichoic acid (n=45), linked, glucose substituted + Undecaprenyl phosphate | cytosol | - | tagH and BPUM_RS16000 | -
TECAUE: Teichoic acid unsubstituted export | Peptidoglycan polymer (n-1 subunits) + Prenol-45n teichoic acid <=> glycerol teichoic acid (n=45), linked, unsubstituted + Undecaprenyl phosphate | cytosol | - | tagH and BPUM_RS16000 | -
PGPGT: Polyglycerol-phosphate alpha-glucosyltransferase | Prenol-45n teichoic acid + 45 UDPglucose <=> 45 H+ + Prenol-45n teichoic acid-glucose substituted + 45 UDP | cytosol | - | BPUM_RS16040 | -
ETHAAL: Ethanolamine ammonia-lyase | Ethanolamine => Acetaldehyde + Ammonium | cytosol | 4.3.1.7 | purB or purB | -
ETHAP: Ethanolamine phosphorylase | Ethanolamine + phosphate => (2-Aminoethyl)phosphonate + Hydrogen peroxide | cytosol | 4.99.1.- | BPUM_RS07370 | -
G1PACT: glucosamine-1-phosphate N-acetyltransferase | Acetyl-CoA + D-Glucosamine 1-phosphate => N-Acetyl-D-glucosamine 1-phosphate + CoA + H+ | cytosol | 2.3.1.157 | glmU and glmU | -
GLNSP1: glutamine synthetase (uaaAgld) | ATP + Ammonium + Undecaprenyl-diphospho-N-acetylmuramoyl-(N-acetylglucosamine)-L-alanyl-D-glutamyl-L-lysyl-D-alanyl-D-alanine => ADP + H+ + phosphate + Undecaprenyl-diphospho-N-acetylmuramoyl-(N-acetylglucosamine)-L-alanyl-D-glutaminyl-L-lysyl-D-alanyl-D-alanine | cytosol | 6.3.1.2 | glnA | -
HDG3PACT: Hexadecanoyl(palmitoyl)-glycerol-3-phosphate O-acyltransferase | Glycerol 3-phosphate + fa6coa,Iso-C16:0 CoA Isohexadecanoyl-CoA <=> 1-hexadecanoyl-sn-glycerol 3-phosphate + CoA | cytosol | - | plsY or (plsY and plsX) | -
IHDUDPMG: isoheptadecanoyl-UDP-glucosyltransferase (monoglucosyl) | 1,2-Diisoheptadecanoyl-sn-glycerol + UDPglucose <=> H+ + Monoglucosyl-1,2 diisoheptadecanoylglycerol + UDP | cytosol | - | BPUM_RS09675 | -
IHDUDPG: isoheptadecanoyl-UDP-glucosyltransferase (diglucosyl) | Monoglucosyl-1,2 diisoheptadecanoylglycerol + UDPglucose <=> Diglucosyl-1,2 diisoheptadecanoylglycerol + H+ + UDP | cytosol | - | BPUM_RS09675 | -
TECA1SI17: isoheptadecanoyl-lipoteichoic acid synthesis (n=24), linked, unsubstituted | 24 CDPglycerol + Diglucosyl-1,2 diisoheptadecanoylglycerol <=> 24 CMP + 24 H+ + Isoheptadecanoyllipoteichoic acid (n=24), linked, unsubstituted | cytosol | 2.7.8.12 | BPUM_RS16020 or BPUM_RS16035 | -
TECA2SI17: Isoheptadecanoyl-lipoteichoic acid synthesis n=24 linked glucose substituted | Isoheptadecanoyllipoteichoic acid (n=24), linked, unsubstituted + 24 UDPglucose <=> 24 H+ + Isoheptadecanoyllipoteichoic acid (n=24), linked, glucose substituted + 24 UDP | cytosol | - | BPUM_RS16040 | -
TECA3SI17: Isoheptadecanoyl-lipoteichoic acid synthesis n=24 unlinked D-alanine substituted | 24 D-alanine + 24 ATP + Isoheptadecanoyllipoteichoic acid (n=24), linked, unsubstituted => 24 AMP + 24 H2O + Isoheptadecanoyllipoteichoic acid (n=24), linked, D-alanine substituted + 24 Diphosphate | cytosol | - | dltD | -
TECA5SI17: isoheptadecanoyl-lipoteichoic acid synthesis (n=24), linked, N-acetylglucosamine substituted | Isoheptadecanoyllipoteichoic acid (n=24), linked, unsubstituted + 24 UDP-N-acetyl-alpha-D-glucosamine(2-) <=> 24 H+ + Isoheptadecanoyllipoteichoic acid (n=24), linked, N-acetyl-D-glucosamine + 24 UDP | cytosol | 2.7.8.- | BPUM_RS15910 | -
IPDUDPMG: isopentadecanoyl-UDP-glucosyltransferase (monoglucosyl) | 1,2-Diisopentadecanoyl-sn-glycerol + UDPglucose <=> H+ + Monoglucosyl-1,2 diisopentadecanoylglycerol + UDP | cytosol | - | BPUM_RS09675 | -
IPDUDPG: isopentadecanoyl-UDP-glucosyltransferase (diglucosyl) | Monoglucosyl-1,2 diisopentadecanoylglycerol + UDPglucose <=> Diglucosyl-1,2 diisopentadecanoylglycerol + H+ + UDP | cytosol | - | BPUM_RS09675 | -
TECA1SI15: isopentadecanoyl-lipoteichoic acid synthesis (n=24), linked, unsubstituted | 24 CDPglycerol + Diglucosyl-1,2 diisopentadecanoylglycerol <=> 24 CMP + 24 H+ + Isopentadecanoyllipoteichoic acid (n=24), linked, unsubstituted | cytosol | 2.7.8.12 | BPUM_RS16020 or BPUM_RS16035 | -
TECA2SI15: Isopentadecanoyl-lipoteichoic acid synthesis n=24 linked glucose substituted | Isopentadecanoyllipoteichoic acid (n=24), linked, unsubstituted + 24 UDPglucose <=> 24 H+ + Isopentadecanoyllipoteichoic acid (n=24), linked, glucose substituted + 24 UDP | cytosol | - | BPUM_RS16040 | -
TECA3SI15: Isopentadecanoyl-lipoteichoic acid synthesis n=24 unlinked D-alanine substituted | 24 D-alanine + 24 ATP + Isopentadecanoyllipoteichoic acid (n=24), linked, unsubstituted => 24 AMP + 24 H2O + Isopentadecanoyllipoteichoic acid (n=24), linked, D-alanine substituted + 24 Diphosphate | cytosol | - | dltD | -
TECA5SI15: isopentadecanoyl-lipoteichoic acid synthesis (n=24), linked, N-acetylglucosamine substituted | Isopentadecanoyllipoteichoic acid (n=24), linked, unsubstituted + 24 UDP-N-acetyl-alpha-D-glucosamine(2-) <=> 24 H+ + Isopentadecanoyllipoteichoic acid (n=24), linked, N-acetyl-D-glucosamine + 24 UDP | cytosol | 2.7.8.- | BPUM_RS15910 | -
ITDUDPMG: isotetradecanoyl-UDP-glucosyltransferase (monoglucosyl) | 1,2-Diisotetradecanoyl-sn-glycerol + UDPglucose <=> H+ + Monoglucosyl-1,2 diisotetradecanoylglycerol + UDP | cytosol | - | BPUM_RS09675 | -
ITDUDPG: isotetradecanoyl-UDP-glucosyltransferase (diglucosyl) | Monoglucosyl-1,2 diisotetradecanoylglycerol + UDPglucose <=> Diglucosyl-1,2 diisotetradecanoylglycerol + H+ + UDP | cytosol | - | BPUM_RS09675 | -
TECA1SI14: isotetradecanoyl-lipoteichoic acid synthesis (n=24), linked, unsubstituted | 24 CDPglycerol + Diglucosyl-1,2 diisotetradecanoylglycerol <=> 24 CMP + 24 H+ + Isotetradecanoyllipoteichoic acid (n=24), linked, unsubstituted | cytosol | 2.7.8.12 | BPUM_RS16035 or BPUM_RS16020 | -
TECA2SI14: Isotetradecanoyl-lipoteichoic acid synthesis n=24 linked glucose substituted | Isotetradecanoyllipoteichoic acid (n=24), linked, unsubstituted + 24 UDPglucose <=> 24 H+ + Isotetradecanoyllipoteichoic acid (n=24), linked, glucose substituted + 24 UDP | cytosol | - | BPUM_RS16040 | -
TECA3SI14: Isotetradecanoyl-lipoteichoic acid synthesis n=24 unlinked D-alanine substituted | 24 D-alanine + 24 ATP + Isotetradecanoyllipoteichoic acid (n=24), linked, unsubstituted => 24 AMP + 24 H2O + Isotetradecanoyllipoteichoic acid (n=24), linked, D-alanine substituted + 24 Diphosphate | cytosol | - | dltD | -
TECA5SI14: isotetradecanoyl-lipoteichoic acid synthesis (n=24), linked, N-acetylglucosamine substituted | Isotetradecanoyllipoteichoic acid (n=24), linked, unsubstituted + 24 UDP-N-acetyl-alpha-D-glucosamine(2-) <=> 24 H+ + Isotetradecanoyllipoteichoic acid (n=24), linked, N-acetyl-D-glucosamine + 24 UDP | cytosol | 2.7.8.- | BPUM_RS15910 | -
IXDUDPMG: isohexadecanoyl-UDP-glucosyltransferase (monoglucosyl) | 1,2-Diisohexadecanoyl-sn-glycerol + UDPglucose <=> H+ + Monoglucosyl-1,2 diisohexadecanoylglycerol + UDP | cytosol | - | BPUM_RS09675 | -
IXDUDPG: isohexadecanoyl-UDP-glucosyltransferase (diglucosyl) | Monoglucosyl-1,2 diisohexadecanoylglycerol + UDPglucose <=> Diglucosyl-1,2 diisohexadecanoylglycerol + H+ + UDP | cytosol | - | BPUM_RS09675 | -
TECA1SI16: isohexadecanoyl-lipoteichoic acid synthesis (n=24), linked, unsubstituted | 24 CDPglycerol + Diglucosyl-1,2 diisohexadecanoylglycerol <=> 24 CMP + 24 H+ + Isohexadecanoyllipoteichoic acid (n=24), linked, unsubstituted | cytosol | 2.7.8.12 | BPUM_RS16020 or BPUM_RS16035 | -
TECA2SI16: Isohexadecanoyl-lipoteichoic acid synthesis n=24 linked glucose substituted | Isohexadecanoyllipoteichoic acid (n=24), linked, unsubstituted + 24 UDPglucose <=> 24 H+ + Isohexadecanoyllipoteichoic acid (n=24), linked, glucose substituted + 24 UDP | cytosol | - | BPUM_RS16040 | -
TECA3SI16: Isohexadecanoyl-lipoteichoic acid synthesis n=24 unlinked D-alanine substituted | 24 D-alanine + 24 ATP + Isohexadecanoyllipoteichoic acid (n=24), linked, unsubstituted => 24 AMP + 24 H2O + Isohexadecanoyllipoteichoic acid (n=24), linked, D-alanine substituted + 24 Diphosphate | cytosol | - | dltD | -
TECA5SI16: isohexadecanoyl-lipoteichoic acid synthesis (n=24), linked, N-acetylglucosamine substituted | Isohexadecanoyllipoteichoic acid (n=24), linked, unsubstituted + 24 UDP-N-acetyl-alpha-D-glucosamine(2-) <=> 24 H+ + Isohexadecanoyllipoteichoic acid (n=24), linked, N-acetyl-D-glucosamine + 24 UDP | cytosol | 2.7.8.- | BPUM_RS15910 | -
MUDPMGT: Myristoyl-UDP-glucosyltransferase monoglucosyl | 1,2-Diacyl-sn-glycerol (ditetradecanoyl, n-C14:0) + UDPglucose <=> H+ + Monoglucosyl-1,2 dimyristoylglycerol + UDP | cytosol | - | BPUM_RS09675 | -
MUDPDGT: Myristoyl-UDP-glucosyltransferase diglucosyl | Monoglucosyl-1,2 dimyristoylglycerol + UDPglucose <=> Diglucosyl-1,2 dimyristoylglycerol + H+ + UDP | cytosol | - | BPUM_RS09675 | -
TECA1S140: myristoyl-lipoteichoic acid synthesis (n=24), linked, unsubstituted | 24 CDPglycerol + Diglucosyl-1,2 dimyristoylglycerol <=> 24 CMP + 24 H+ + Myristoyllipoteichoic acid (n=24), linked, unsubstituted | cytosol | 2.7.8.12 | BPUM_RS16020 or BPUM_RS16035 | -
TECA2S140: Myristoyl-lipoteichoic acid synthesis n=24 linked glucose substituted | Myristoyllipoteichoic acid (n=24), linked, unsubstituted + 24 UDPglucose <=> 24 H+ + Myristoyllipoteichoic acid (n=24), linked, glucose substituted + 24 UDP | cytosol | - | BPUM_RS16040 | -
TECA3S140: Myristoyl-lipoteichoic acid synthesis n=24 unlinked D-alanine substituted | 24 D-alanine + 24 ATP + Myristoyllipoteichoic acid (n=24), linked, unsubstituted => 24 AMP + 24 H2O + Myristoyllipoteichoic acid (n=24), linked, D-alanine substituted + 24 Diphosphate | cytosol | - | dltD | -
TECA5S140: myristoyl-lipoteichoic acid synthesis (n=24), linked, N-acetylglucosamine substituted | Myristoyllipoteichoic acid (n=24), linked, unsubstituted + 24 UDP-N-acetyl-alpha-D-glucosamine(2-) <=> 24 H+ + Myristoyllipoteichoic acid (n=24), linked, N-acetyl-D-glucosamine + 24 UDP | cytosol | 2.7.8.- | BPUM_RS15910 | -
PGAMT: phosphoglucosamine mutase | D-Glucosamine 1-phosphate <=> D-Glucosamine 6-phosphate | cytosol | 5.4.2.10 | glmM or glmM | -
PUDPMGT: Palmitoyl-UDP-glucosyltransferase monoglucosyl | 1,2-Diacyl-sn-glycerol (dihexadecanoyl, n-C16:0) + UDPglucose <=> H+ + Monoglucosyl-1,2 dipalmitoylglycerol + UDP | cytosol | - | BPUM_RS09675 | -
PUDPDGT: Palmitoyl-UDP-glucosyltransferase diglucosyl | Monoglucosyl-1,2 dipalmitoylglycerol + UDPglucose <=> Diglucosyl-1,2 dipalmitoylglycerol + H+ + UDP | cytosol | - | BPUM_RS09675 | -
TECA1S160: palmitoyl-lipoteichoic acid synthesis (n=24), linked, unsubstituted | 24 CDPglycerol + Diglucosyl-1,2 dipalmitoylglycerol <=> 24 CMP + 24 H+ + Palmitoyllipoteichoic acid (n=24), linked, unsubstituted | cytosol | 2.7.8.12 | BPUM_RS16035 or BPUM_RS16020 | -
TECA2S160: Palmitoyl-lipoteichoic acid synthesis n=24 linked glucose substituted | Palmitoyllipoteichoic acid (n=24), linked, unsubstituted + 24 UDPglucose <=> 24 H+ + Palmitoyllipoteichoic acid (n=24), linked, glucose substituted + 24 UDP | cytosol | - | BPUM_RS16040 | -
TECA3S160: Palmitoyl-lipoteichoic acid synthesis n=24 unlinked D-alanine substituted | 24 D-alanine + 24 ATP + Palmitoyllipoteichoic acid (n=24), linked, unsubstituted => 24 AMP + 24 H2O + Palmitoyllipoteichoic acid (n=24), linked, D-alanine substituted + 24 Diphosphate | cytosol | - | dltD | -
TECA5S160: palmitoyl-lipoteichoic acid synthesis (n=24), linked, N-acetylglucosamine substituted | Palmitoyllipoteichoic acid (n=24), linked, unsubstituted + 24 UDP-N-acetyl-alpha-D-glucosamine(2-) <=> 24 H+ + Palmitoyllipoteichoic acid (n=24), linked, N-acetyl-D-glucosamine + 24 UDP | cytosol | 2.7.8.- | BPUM_RS15910 | -
SGAT: Stearoyl-glycerol-3-phosphate O-acyltransferase | Glycerol 3-phosphate + Stearoyl-CoA (n-C18:0CoA) => 1-octadecanoyl-sn-glycerol 3-phosphate + CoA | cytosol | - | plsY or (plsY and plsX) | -
SUDPMGT: Stearoyl-UDP-glucosyltransferase monoglucosyl | 1,2-Diacyl-sn-glycerol (dioctadecanoyl, n-C18:0) + UDPglucose => H+ + Monoglucosyl-1,2 distearoylglycerol + UDP | cytosol | - | BPUM_RS09675 | -
SUDPDGT: Stearoyl-UDP-glucosyltransferase diglucosyl | Monoglucosyl-1,2 distearoylglycerol + UDPglucose => Diglucosyl-1,2 distearoylglycerol + H+ + UDP | cytosol | - | BPUM_RS09675 | -
TECA1S180: stearoyl-lipoteichoic acid synthesis (n=24), linked, unsubstituted | 24 CDPglycerol + Diglucosyl-1,2 distearoylglycerol <=> 24 CMP + 24 H+ + Stearoyllipoteichoic acid (n=24), linked, unsubstituted | cytosol | 2.7.8.12 | BPUM_RS16035 or BPUM_RS16020 | -
TECA2S180: Stearoyl-lipoteichoic acsd synthesis n=24 linked glucose substituted | Stearoyllipoteichoic acid (n=24), linked, unsubstituted + 24 UDPglucose <=> 24 H+ + Stearoyllipoteichoic acid (n=24), linked, glucose substituted + 24 UDP | cytosol | - | BPUM_RS16040 | -
TECA3S180: Stearoyl-lipoteichoic acid synthesis n=24 unlinked D-alanine substituted | 24 D-alanine + 24 ATP + Stearoyllipoteichoic acid (n=24), linked, unsubstituted => 24 AMP + 24 H2O + 24 Diphosphate + Stearoyllipoteichoic acid (n=24), linked, D-alanine substituted | cytosol | - | dltD | -
TECA5S180: stearoyl-lipoteichoic acid synthesis (n=24), linked, N-acetylglucosamine substituted | Stearoyllipoteichoic acid (n=24), linked, unsubstituted + 24 UDP-N-acetyl-alpha-D-glucosamine(2-) <=> 24 H+ + Stearoyllipoteichoic acid (n=24), linked, N-acetyl-D-glucosamine + 24 UDP | cytosol | 2.7.8.- | BPUM_RS15910 | -
TDG3PACT: Tetradecanoyl-CoA(myristoyl)-glycerol-3-phosphate O-acyltransferase | Glycerol 3-phosphate + Tetradecanoyl-CoA (n-C14:0CoA) <=> 1-tetradecanoyl-sn-glycerol 3-phosphate + CoA | cytosol | - | plsY or (plsY and plsX) | -
TECA1SAI15: anteisopentadecanoyl-lipoteichoic acid synthesis (n=24), linked, unsubstituted | 24 CDPglycerol + Diglucosyl-1,2 dianteisopentadecanoylglycerol <=> Anteisopentadecanoyllipoteichoic acid (n=24), linked, unsubstituted + 24 CMP + 24 H+ | cytosol | 2.7.8.12 | BPUM_RS16020 or BPUM_RS16035 | -
TECA2SAI15: Anteisopentadecanoyl-lipoteichoic acid synthesis n=24 linked glucose substituted | Anteisopentadecanoyllipoteichoic acid (n=24), linked, unsubstituted + 24 UDPglucose <=> Anteisopentadecanoyllipoteichoic acid (n=24), linked, glucose substituted + 24 H+ + 24 UDP | cytosol | - | BPUM_RS16040 | -
TECA3SAI15: Anteisopentadecanoyl-lipoteichoic acid synthesis n=24 unlinked D-alanine substituted | Anteisopentadecanoyllipoteichoic acid (n=24), linked, unsubstituted + 24 D-alanine + 24 ATP => Anteisopentadecanoyllipoteichoic acid (n=24), linked, D-alanine substituted + 24 AMP + 24 H2O + 24 Diphosphate | cytosol | - | dltD | -
TECA5SAI15: anteisopentadecanoyl-lipoteichoic acid synthesis (n=24), linked, N-acetylglucosamine substituted | Anteisopentadecanoyllipoteichoic acid (n=24), linked, unsubstituted + 24 UDP-N-acetyl-alpha-D-glucosamine(2-) <=> Anteisopentadecanoyllipoteichoic acid (n=24), linked, N-acetyl-D-glucosamine + 24 H+ + 24 UDP | cytosol | 2.7.8.- | BPUM_RS15910 | -
TECA1SAI17: anteisoheptadecanoyl-lipoteichoic acid synthesis (n=24), linked, unsubstituted | 24 CDPglycerol + Diglucosyl-1,2 dianteisoheptadecanoylglycerol <=> Anteisoheptadecanoyllipoteichoic acid (n=24), linked, unsubstituted + 24 CMP + 24 H+ | cytosol | 2.7.8.12 | BPUM_RS16035 or BPUM_RS16020 | -
TECA2SAI17: Anteisoheptadecanoyl-lipoteichoic acid synthesis n=24 linked glucose substituted | Anteisoheptadecanoyllipoteichoic acid (n=24), linked, unsubstituted + 24 UDPglucose <=> Anteisoheptadecanoyllipoteichoic acid (n=24), linked, glucose substituted + 24 H+ + 24 UDP | cytosol | - | BPUM_RS16040 | -
TECA3SAI17: Anteisoheptadecanoyl-lipoteichoic acid synthesis n=24 unlinked D-alanine substituted | Anteisoheptadecanoyllipoteichoic acid (n=24), linked, unsubstituted + 24 D-alanine + 24 ATP => Anteisoheptadecanoyllipoteichoic acid (n=24), linked, D-alanine substituted + 24 AMP + 24 H2O + 24 Diphosphate | cytosol | - | dltD | -
TECA5SAI17: anteisoheptadecanoyl-lipoteichoic acid synthesis (n=24), linked, N-acetylglucosamine substituted | Anteisoheptadecanoyllipoteichoic acid (n=24), linked, unsubstituted + 24 UDP-N-acetyl-alpha-D-glucosamine(2-) <=> Anteisoheptadecanoyllipoteichoic acid (n=24), linked, N-acetyl-D-glucosamine + 24 H+ + 24 UDP | cytosol | 2.7.8.- | BPUM_RS15910 | -
UAPGR: UDP-N-acetylenolpyruvoylglucosamine reductase | H+ + NADPH + UDP-N-acetyl-3-O-(1-carboxyvinyl)-D-glucosamine => NADP+ + UDP-N-acetylmuramate | cytosol | 1.1.1.158 | murB or murB | -
UAMAS: UDP-N-acetylmuramoyl-L-alanine synthetase | L-alanine + ATP + UDP-N-acetylmuramate => ADP + H+ + phosphate + UDP-N-acetylmuramoyl-L-alanine | cytosol | 6.3.2.8 | murC | -
UAMAGS: UDP-N-acetylmuramoyl-L-alanyl-D-glutamate synthetase | ATP + D-Glutamate + UDP-N-acetylmuramoyl-L-alanine => ADP + H+ + phosphate + UDP-N-acetylmuramoyl-L-alanyl-D-glutamate | cytosol | 6.3.2.9 | murD or WP_012009868.1 | -
AMAGLL: UDP-N-acetylmuramoyl-L-alanyl-D-glutamate:L-lysine ligase | ATP + L-lysine + UDP-N-acetylmuramoyl-L-alanyl-D-glutamate <=> ADP + H+ + phosphate + UDP-N-acetylmuramoyl-L-alanyl-alpha-D-glutamyl-L-lysine | cytosol | - | BPUM_RS11095 or BPUM_RS11095 | -
UAAGDS: UDP-N-acetylmuramoyl-L-alanyl-D-glutamyl-meso-2,6-diaminopimelate synthetase | meso-2,6-Diaminoheptanedioate + ATP + UDP-N-acetylmuramoyl-L-alanyl-D-glutamate => ADP + H+ + phosphate + UDP-N-acetylmuramoyl-L-alanyl-D-gamma-glutamyl-meso-2,6-diaminopimelate | cytosol | 6.3.2.13 | BPUM_RS07120 | -
UGMDDS: UDP-N-acetylmuramoyl-L-alanyl-D-glutamyl-meso-2,6-diaminopimeloyl-D-alanyl-D-alanine synthetase | D-Alanyl-D-alanine + ATP + UDP-N-acetylmuramoyl-L-alanyl-D-gamma-glutamyl-meso-2,6-diaminopimelate => ADP + H+ + phosphate + UDP-N-acetylmuramoyl-L-alanyl-D-glutamyl-meso-2,6-diaminopimeloyl-D-alanyl-D-alanine | cytosol | 6.3.2.15 | - | -
UDCPDPS: Undecaprenyl diphosphate synthase | Farnesyl diphosphate + 8 Isopentenyl diphosphate => 8 Diphosphate + Undecaprenyl diphosphate | cytosol | 2.5.1.31 | BPUM_RS07825 | -